Cell division > meiotic recombination > DNA strand exchange > RAD51c-XRCC3 accessory DSB repair heterodimer > component XRCC3
Oryza sativa Japonica Group, MapMan bin assignment (MapMan store resource 541)

Identifier: 13.3.4.3.2
Parent bin: Cell division > meiotic recombination > DNA strand exchange > RAD51c-XRCC3 accessory DSB repair heterodimer

Genes assigned to this bin (1):
- LOC4329686 (DNA repair protein XRCC3 homolog)
